Organism: Thalassovita litoralis. Proteins placed by automatic annotation (unreviewed entries).

Sub-pathway: acetyl-CoA from acetate
Step 1 of 2: acetate kinase (EC 2.7.2.1). Genes: ackA (SAMN06265173_11275, A0A521DSV7)
  acetate + ATP = acetyl phosphate + ADP [RHEA:11352]

Pathway: acetyl-CoA biosynthesis (metabolic intermediate biosynthesis) in Thalassovita litoralis.
